# Bacterial secretion system - Hoylesella saccharolytica JCM 17484
KEGG pathway hsac03070
Organism: Hoylesella saccharolytica JCM 17484 (Prokaryotes > Bacteria > Bacteroidota > Bacteroidales)
Genes are placed on KEGG's reference pathway by orthology. The organism may not use every step.
Only part of this genome's gene assignments is listed here.
Class: Environmental Information Processing > Membrane transport

[Genes]
* secG (JCM17484A_19990): preprotein translocase subunit SecG [K03075]
